Organism: Chryseobacterium elymi. Proteins placed by automatic annotation (unreviewed entries).

Sub-pathway: IMP from 5-formamido-1-(5-phospho-D-ribosyl)imidazole-4-carboxamide
Step 1 of 1: IMP cyclohydrolase (EC 3.5.4.10); phosphoribosylaminoimidazolecarboxamide formyltransferase (EC 2.1.2.3). Genes: purH (DRF60_07475, A0A3D9DMB3)
  IMP + H2O = 5-formamido-1-(5-phospho-D-ribosyl)imidazole-4-carboxamide [RHEA:18445]
  (6R)-10-formyltetrahydrofolate + 5-amino-1-(5-phospho-beta-D-ribosyl)imidazole-4-carboxamide = 5-formamido-1-(5-phospho-D-ribosyl)imidazole-4-carboxamide + (6S)-5,6,7,8-tetrahydrofolate [RHEA:22192]

Sub-pathway: N(1)-(5-phospho-D-ribosyl)glycinamide from 5-phospho-alpha-D-ribose 1-diphosphate
Step 1 of 2: amidophosphoribosyltransferase (EC 2.4.2.14). Genes: purF (DRF60_08565, A0A3D9DKF5)
  5-phospho-beta-D-ribosylamine + L-glutamate + diphosphate = 5-phospho-alpha-D-ribose 1-diphosphate + L-glutamine + H2O [RHEA:14905]
Step 2 of 2: phosphoribosylamine--glycine ligase (EC 6.3.4.13). Genes: purD (DRF60_07480, A0A3D9DM72)
  5-phospho-beta-D-ribosylamine + glycine + ATP = N(1)-(5-phospho-beta-D-ribosyl)glycinamide + ADP + phosphate + H(+) [RHEA:17453]

Sub-pathway: N(2)-formyl-N(1)-(5-phospho-D-ribosyl)glycinamide from N(1)-(5-phospho-D-ribosyl)glycinamide (10-formyl THF route)
Step 1 of 1: phosphoribosylglycinamide formyltransferase 1 (EC 2.1.2.2). Genes: purN (DRF60_07470, A0A3D9DM98)
  N(1)-(5-phospho-beta-D-ribosyl)glycinamide + (6R)-10-formyltetrahydrofolate = N(2)-formyl-N(1)-(5-phospho-beta-D-ribosyl)glycinamide + (6S)-5,6,7,8-tetrahydrofolate + H(+) [RHEA:15053]

Sub-pathway: 5-amino-1-(5-phospho-D-ribosyl)imidazole from N(2)-formyl-N(1)-(5-phospho-D-ribosyl)glycinamide
Step 2 of 2: phosphoribosylformylglycinamidine cyclo-ligase (EC 6.3.3.1). Genes: purM (DRF60_07465, A0A3D9DMQ5)
  2-formamido-N(1)-(5-O-phospho-beta-D-ribosyl)acetamidine + ATP = 5-amino-1-(5-phospho-beta-D-ribosyl)imidazole + ADP + phosphate + H(+) [RHEA:23032]

Sub-pathway: 5-amino-1-(5-phospho-D-ribosyl)imidazole-4-carboxylate from 5-amino-1-(5-phospho-D-ribosyl)imidazole (N5-CAIR route)
Step 1 of 2: 5-(carboxyamino)imidazole ribonucleotide synthase (EC 6.3.4.18). Genes: purK (DRF60_17225, A0A3D9D9I0)
  5-amino-1-(5-phospho-beta-D-ribosyl)imidazole + hydrogencarbonate + ATP = 5-carboxyamino-1-(5-phospho-D-ribosyl)imidazole + ADP + phosphate + 2 H(+) [RHEA:19317]
Step 2 of 2: 5-(carboxyamino)imidazole ribonucleotide mutase (EC 5.4.99.18). Genes: purE (DRF60_17195, A0A3D9D9E3)
  5-carboxyamino-1-(5-phospho-D-ribosyl)imidazole + H(+) = 5-amino-1-(5-phospho-D-ribosyl)imidazole-4-carboxylate [RHEA:13193]

Sub-pathway: 5-amino-1-(5-phospho-D-ribosyl)imidazole-4-carboxamide from 5-amino-1-(5-phospho-D-ribosyl)imidazole-4-carboxylate
Step 1 of 2: phosphoribosylaminoimidazolesuccinocarboxamide synthase (EC 6.3.2.6). Genes: purC (DRF60_08575, A0A3D9DKK1)
  5-amino-1-(5-phospho-D-ribosyl)imidazole-4-carboxylate + L-aspartate + ATP = (2S)-2-[5-amino-1-(5-phospho-beta-D-ribosyl)imidazole-4-carboxamido]succinate + ADP + phosphate + 2 H(+) [RHEA:22628]
Step 2 of 2: adenylosuccinate lyase (EC 4.3.2.2). Genes: DRF60_03220 (A0A3D9DPS8)
  N(6)-(1,2-dicarboxyethyl)-AMP = fumarate + AMP [RHEA:16853]
  (2S)-2-[5-amino-1-(5-phospho-beta-D-ribosyl)imidazole-4-carboxamido]succinate = 5-amino-1-(5-phospho-beta-D-ribosyl)imidazole-4-carboxamide + fumarate [RHEA:23920]

Pathway: IMP biosynthesis via de novo pathway (purine metabolism) in Chryseobacterium elymi.
